Organism: Danio rerio

Ligands in cell-cell communication lists:
1. oxt (Oxytocin-neurophysin 1 proprotein): listed by CellChatDB, ConnectomeDB2025; AVP signalling; secreted signaling; KEGG: mmu04080; inferred from the human pair; PMID 10519430, 10780976, 10866830, 12446593, 15084136, 1560825, 16158071, 8106369, 9264324, 9322919, 9334232, 9459574, 9864265, 9884074, 31664130
2. avp: listed by CellChatDB; AVP signalling; secreted signaling; KEGG: mmu04080

Receptor: avpr1aa